MapMan bin: Vesicle trafficking > endocytic trafficking > Retromer-mediated protein recycling > Retromer complex > component VPS29
Species: Vanilla planifolia
Database: MapMan bin assignment (PLAZA 5.0)
Identifier: 22.4.2.1.2
Parent bin: Vesicle trafficking > endocytic trafficking > Retromer-mediated protein recycling > Retromer complex

Genes assigned to this bin (1):
- HPP92_020326
